Th1 and Th2 cell differentiation - Nannospalax galili (Upper Galilee mountains blind mole rat)
KEGG pathway ngi04658
Organism: Nannospalax galili (Upper Galilee mountains blind mole rat) (Eukaryotes > Animals > Mammals > Rodents)
Projected from a reference pathway through KEGG orthologs, so not all of it need apply to this organism.
Class: Organismal Systems > Immune system

Interactions and regulation (reference wiring, genes placed by orthology):
Dll1/Dll4/Dll3 activates Notch3.
Notch3 activates the complex of Maml3/Maml2/Maml1 + Rbpjl/Rbpj and the complex of Nfkb1 + Rela.
The complex of Nfkb1 + Rela induces expression of Ifng.
The complex of Maml3/Maml2/Maml1 + Rbpjl/Rbpj induces expression of Tbx21.
Ifng activates Ifngr1/Ifngr2.
Ifngr1/Ifngr2 activates Stat1.
Ifngr1/Ifngr2 binds Jak1/Jak2.
Stat1 induces expression of Tbx21, Ifng and Il12rb1/Il12rb2.
Il12a/Il12b activates Il12rb1/Il12rb2.
Il12rb1/Il12rb2 activates Stat4.
Il12rb1/Il12rb2 binds Jak2 and Tyk2.
Stat4 induces expression of Tbx21, Ifng and Il12rb1/Il12rb2.
Cd4 binds Lck.
Lck activates Zap70.
Zap70 activates Lat.
Lat activates Plcg1.
Plcg1 activates D-myo-Inositol 1,4,5-trisphosphate and Diacylglycerol.
Diacylglycerol activates Prkcq.
Prkcq indirectly activates Chuk/Ikbkb/Ikbkg.
Chuk/Ikbkb/Ikbkg phosphorylates Nfkbib/Nfkbia/Nfkbie.
Calcium cation activates Ppp3ca group (Ppp3ca, Ppp3cb, Ppp3cc, Ppp3r1, Ppp3r2).
Ppp3ca group activates Nfatc2/Nfatc1/Nfatc3 by dephosphorylation.
Nfatc2/Nfatc1/Nfatc3 induces expression of Tbx21, Ifng, Il12rb1/Il12rb2, Gata3, Il2ra, Il4r, Il4, Il2, Il5 and Il13.
103724457 [MHC2] group (103724457 [MHC2], 103725871 [MHC2], 103729147 [MHC2], 103729158 [MHC2], 103729166 [MHC2], 103729174 [MHC2], 103731002 [MHC2], 103731003 [MHC2], 103738064 [MHC2], 103739735 [MHC2], 103741888 [MHC2], 103741891 [MHC2], 103741892 [MHC2], 103745137 [MHC2], 103745139 [MHC2], 103747550 [MHC2], 103747627 [MHC2], 103747703 [MHC2], 103747994 [MHC2], 103748078 [MHC2], 103748403 [MHC2], 103748487 [MHC2]) activates Cd247.
Cd247 binds Zap70.
Mapk3/Mapk1 activates Fos by phosphorylation.
Fos induces expression of Tbx21, Ifng, Il12rb1/Il12rb2, Gata3, Il2ra, Il4r, Il4, Il2, Il5 and Il13.
Nfkb1/Rela dissociates from Nfkbib/Nfkbia/Nfkbie.
Nfkb1/Rela induces expression of Tbx21, Ifng, Il12rb1/Il12rb2, Gata3, Il2ra, Il4r, Il4, Il2, Il5 and Il13.
Il2 activates Il2ra/Il2rb/Il2rg.
Il2ra/Il2rb/Il2rg activates Stat5a/Stat5b.
Il2ra/Il2rb/Il2rg binds Jak1/Jak3.
Stat5a/Stat5b induces expression of Gata3, Il2ra, Il4r, Il4 and Il2.
Mapk12 group (Mapk12, Mapk11, Mapk13, Mapk14) activates Jun by phosphorylation.
Jun induces expression of Tbx21, Ifng, Il12rb1/Il12rb2, Gata3, Il2ra, Il4r, Il4, Il2, Il5 and Il13.
Mapk8/Mapk10/Mapk9 activates Jun by phosphorylation.
Il4 activates Il4r.
Il4r activates Stat6.
Il4r binds Jak1/Jak3.
Stat6 induces expression of Gata3, Il2ra, Il4r, Il4 and Il2.
Gata3 induces expression of Gata3, Il2ra, Il4r, Il4, Il2, Il5, Il13 and Maf.
Gata3 inhibits Tbx21.
Gata3 represses expression of Il12rb1/Il12rb2.
Tbx21 induces expression of Ifng and Il12rb1/Il12rb2.
Tbx21 represses expression of Gata3 and Il4.
Tbx21 binds Runx3.
Jag1/Jag2 activates Notch1/Notch2.
Notch1/Notch2 activates the complex of Maml3/Maml2/Maml1 + Rbpjl/Rbpj.
The complex of Maml3/Maml2/Maml1 + Rbpjl/Rbpj induces expression of Gata3 and Il4.
Maf induces expression of Il2ra, Il4r and Il4.

Genes:
Plcg1 (103747244): phospholipase C gamma 1 [K01116; EC 3.1.4.11]
Nfkb1 (103728077): nuclear factor kappa B subunit 1 [K02580]
Nfkbib (103750726): NFKB inhibitor beta [K02581]
Notch1 (103741215): notch 1 [K02599]
Ppp3ca (103728037): protein phosphatase 3 catalytic subunit alpha [K04348; EC 3.1.3.16]
Ppp3cb (103736944): protein phosphatase 3 catalytic subunit beta [K04348; EC 3.1.3.16]
Ppp3cc (103747869): protein phosphatase 3 catalytic subunit gamma [K04348; EC 3.1.3.16]
Mapk3 (103726390): mitogen-activated protein kinase 3 [K04371; EC 2.7.11.24]
Mapk1 (103741442): mitogen-activated protein kinase 1 [K04371; EC 2.7.11.24]
Fos (103747342): Fos proto-oncogene, AP-1 transcription factor subunit [K04379]
Mapk8 (103735023): mitogen-activated protein kinase 8 [K04440; EC 2.7.11.24]
Mapk10 (103748972): mitogen-activated protein kinase 10 [K04440; EC 2.7.11.24]
Mapk9 (103749366): mitogen-activated protein kinase 9 [K04440; EC 2.7.11.24]
Mapk12 (103735473): mitogen-activated protein kinase 12 [K04441; EC 2.7.11.24]
Mapk11 (103735474): mitogen-activated protein kinase 11 [K04441; EC 2.7.11.24]
Mapk13 (103739659): mitogen-activated protein kinase 13 [K04441; EC 2.7.11.24]
Mapk14 (103739660): mitogen-activated protein kinase 14 [K04441; EC 2.7.11.24]
Nfatc1 (103748128): nuclear factor of activated T-cells 1 [K04446]
Jak2 (103740979): Janus kinase 2 [K04447; EC 2.7.10.2]
Jun (103737138): Jun proto-oncogene, AP-1 transcription factor subunit [K04448]
Chuk (103743976): conserved helix-loop-helix ubiquitous kinase [K04467; EC 2.7.11.10]
Ifng (103745085): interferon gamma [K04687]
Nfkbia (103734016): NFKB inhibitor alpha [K04734]
Rela (103724994): RELA proto-oncogene, NF-kB subunit [K04735]
Il12rb1 (103726945): interleukin 12 receptor subunit beta 1 [K05063]
Il12rb2 (103743352): interleukin 12 receptor subunit beta 2 [K05064]
Il2ra (103727306): interleukin 2 receptor subunit alpha [K05068]
Il2rb (103748643): interleukin 2 receptor subunit beta [K05069]
Il2rg (103751955): interleukin 2 receptor subunit gamma [K05070]
Il4r (103741011): interleukin 4 receptor [K05071]
Ifngr1 (103724895): interferon gamma receptor 1 [K05132]
Ifngr2 (103736453): interferon gamma receptor 2 [K05133]
Il12a (103745345): interleukin 12A [K05406]
Il12b (103724546): interleukin 12B [K05425]
Il5 (103747045): interleukin 5 [K05428]
Il2 (103746951): interleukin 2 [K05429]
Il4 (103747047): interleukin 4 [K05430]
Il13 (103747046): interleukin 13 [K05435]
Lck (103745927): LCK proto-oncogene, Src family tyrosine kinase [K05856; EC 2.7.10.2]
Nfkbie (103730765): NFKB inhibitor epsilon [K05872]
Dll1 (103742345): delta like canonical Notch ligand 1 [K06051]
Dll4 (103744923): delta like canonical Notch ligand 4 [K06051]
Dll3 (103750746): delta like canonical Notch ligand 3 [K06051]
Jag1 (103729189): jagged 1 [K06052]
Rbpjl (103736666): recombination signal binding protein for immunoglobulin kappa J region like [K06053]
Rbpj (103737516): recombination signal binding protein for immunoglobulin kappa J region [K06053]
Maml3 (103742373): mastermind like transcriptional coactivator 3 [K06061]
Maml2 (103748245): mastermind like transcriptional coactivator 2 [K06061]
Maml1 (103749376): mastermind like transcriptional coactivator 1 [K06061]
Ppp3r1 (103734750): protein phosphatase 3 regulatory subunit B, alpha [K06268]
Ppp3r2 (103749104): calcineurin subunit B type 2 [K06268]
Cd3d (103748303): CD3d molecule [K06450]
Cd3e (103728619): CD3e molecule [K06451]
Cd3g (103748301): CD3g molecule [K06452]
Cd247 (103739902): CD247 molecule [K06453]
Cd4 (103727506): CD4 molecule [K06454]
103724457: HLA class II histocompatibility antigen, DRB1-10 beta chain-like [K06752]
103725871: patr class II histocompatibility antigen, DO beta chain-like [K06752]
103729147: rano class II histocompatibility antigen, B alpha chain [K06752]
103729158: rano class II histocompatibility antigen, A beta chain-like [K06752]
103729166: H-2 class II histocompatibility antigen, A-F alpha chain-like [K06752]
103729174: rano class II histocompatibility antigen, B-1 beta chain-like [K06752]
103731002: SLA class II histocompatibility antigen, DQ haplotype D alpha chain [K06752]
103731003: rano class II histocompatibility antigen, A beta chain-like [K06752]
103738064: rano class II histocompatibility antigen, B-1 beta chain [K06752]
103739735: SMH class II histocompatibility antigen, beta-1 chain-like [K06752]
103741888: HLA class II histocompatibility antigen, DR beta 4 chain-like [K06752]
103741891: HLA class II histocompatibility antigen, DR alpha chain [K06752]
103741892: HLA class II histocompatibility antigen, DRB1-1 beta chain-like [K06752]
103745137: RLA class II histocompatibility antigen, DP alpha-1 chain-like [K06752]
103745139: HLA class II histocompatibility antigen, DP alpha 1 chain-like [K06752]
103747550: HLA class II histocompatibility antigen, DP alpha 1 chain-like [K06752]
103747627: SMH class II histocompatibility antigen, beta-1 chain [K06752]
103747703: HLA class II histocompatibility antigen, DP alpha 1 chain-like [K06752]
103747994: HLA class II histocompatibility antigen, DM alpha chain [K06752]
103748078: class II histocompatibility antigen, M beta 1 chain [K06752]
103748403: SMH class II histocompatibility antigen, beta-1 chain-like [K06752]
103748487: HLA class II histocompatibility antigen, DO alpha chain [K06752]
Ikbkb (103726621): inhibitor of nuclear factor kappa B kinase subunit beta [K07209; EC 2.7.11.10]
Ikbkg (103731232): inhibitor of nuclear factor kappa B kinase subunit gamma [K07210]
Zap70 (103738088): tyrosine-protein kinase ZAP-70 [K07360; EC 2.7.10.2]
Lat (103726413): linker for activation of T-cells [K07362]
Maf (103735977): MAF bZIP transcription factor [K09035]
Runx3 (103725058): runt related transcription factor 3 [K09279]
Tbx21 (103738325): T-box 21 [K10166]
Jak1 (103732475): Janus kinase 1 [K11217; EC 2.7.10.2]
Jak3 (103726892): Janus kinase 3 [K11218; EC 2.7.10.2]
Tyk2 (103747562): tyrosine kinase 2 [K11219; EC 2.7.10.2]
Stat1 (103736156): signal transducer and activator of transcription 1 [K11220]
Stat4 (103736155): signal transducer and activator of transcription 4 [K11222]
Stat5a (103735895): signal transducer and activator of transcription 5A [K11223]
Stat5b (103735893): signal transducer and activator of transcription 5B [K11224]
Stat6 (103742927): signal transducer and activator of transcription 6 [K11225]
Nfatc2 (103735763): nuclear factor of activated T-cells 2 [K17332]
Nfatc3 (103734978): nuclear factor of activated T-cells 3 [K17333]
Gata3 (103727290): GATA binding protein 3 [K17895]
Prkcq (103727298): protein kinase C theta [K18052; EC 2.7.11.13]
Notch2 (103732001): notch 2 [K20994]
Notch3 (103731622): notch 3 [K20995]
Jag2 (103752541): jagged 2 [K21635]
